MapMan bin: Cell division > plastid division > spatial regulation > assembly factor (MinD)
Species: Beta vulgaris subsp. vulgaris
Database: MapMan bin assignment (MapMan store resource 534)
Identifier: 13.5.2.1
Parent bin: Cell division > plastid division > spatial regulation

Genes assigned to this bin (1):
- bv3_053460_yscr
